MapMan bin: Protein biosynthesis > ribosome biogenesis > small ribosomal subunit (SSU) > SSU proteome > associated component RACK1
Species: Malus domestica
Database: MapMan bin assignment (PLAZA 5.0)
Identifier: 17.1.3.1.33
Parent bin: Protein biosynthesis > ribosome biogenesis > small ribosomal subunit (SSU) > SSU proteome

Genes assigned to this bin (2):
- MD00G1160700
- MD14G1233800
